MapMan bin: RNA biosynthesis > transcriptional regulation > transcription factor (GeBP)
Species: Chenopodium quinoa
Database: MapMan bin assignment (PLAZA 5.0)
Identifier: 15.5.28
Parent bin: RNA biosynthesis > transcriptional regulation

Genes assigned to this bin (5):
AUR62044486, AUR62000969, LOC110693452, AUR62012581, AUR62004996
